GAPFILLING (hanpo-GEM): Taurine and hypotaurine metabolism
Organism: Ogataea polymorpha
3 reactions and 3 genes.

reaction | equation | compartment | EC | gene rule | PMID
g-glutamyltransferase | glutathione + L-alanine -> L-cysteinylglycine + L-gamma-glutamyl-L-alanine | cytoplasm | 2.3.2.2, 3.4.19.13 | Hanpo2_16837 | -
glutamate decarboxylase | H+ + L-glutamate -> CO2 + gamma-aminobutyrate | cytoplasm | 4.1.1.15 | Hanpo2_16095 | -
glutamate dehydrogenase (NAD) | H2O + L-glutamate + NAD -> 2-oxoglutarate + ammonium + H+ + NADH | cytoplasm | 1.4.1.2 | Hanpo2_82333 | -